Lipoprotein biosynthesis (N-acyl transfer) in Nocardioides albidus

Class: Protein modification. Proteins placed by automatic annotation (unreviewed entries).

Member: apolipoprotein N-acyltransferase (EC 2.3.1.269). Genes: lnt (FHP29_12885, A0A5C4VV58)
  N-terminal S-1,2-diacyl-sn-glyceryl-L-cysteinyl-[lipoprotein] + a glycerophospholipid = N-acyl-S-1,2-diacyl-sn-glyceryl-L-cysteinyl-[lipoprotein] + a 2-acyl-sn-glycero-3-phospholipid + H(+) [RHEA:48228]
